Organism: Zea mays
Source: MapMan bin assignment (MapMan store resource 537)

Genes assigned to this bin (1):
- LOC100272867 (uncharacterized LOC100272867)

MapMan bin: Redox homeostasis > ascorbate-based redox regulation > ascorbate metabolism > L-galactose biosynthesis pathway > phosphomannomutase (PMM)
Identifier: 10.5.8.1.2
Parent bin: Redox homeostasis > ascorbate-based redox regulation > ascorbate metabolism > L-galactose biosynthesis pathway
